Glycolysis in Camellia sinensis var. sinensis

Class: Carbohydrate degradation. Proteins placed by automatic annotation (unreviewed entries).

Sub-pathway: D-glyceraldehyde 3-phosphate and glycerone phosphate from D-glucose
Step 1 of 4: hexokinase (EC 2.7.1.1). Genes: TEA_005240 (A0A4V3WM08)
  a D-hexose + ATP = a D-hexose 6-phosphate + ADP + H(+) [RHEA:22740]
  D-fructose + ATP = D-fructose 6-phosphate + ADP + H(+) [RHEA:16125]
Step 2 of 4: glucose-6-phosphate isomerase (EC 5.3.1.9). Genes: pgi (TEA_006884, A0A4S4DSW8), pgi (TEA_027399, A0A4S4E0B5), pgi (TEA_001034, A0A4S4E8G5), pgi (TEA_003235, A0A4V3WMY9)
  alpha-D-glucose 6-phosphate = beta-D-fructose 6-phosphate [RHEA:11816]
Step 3 of 4: 6-phosphofructokinase (EC 2.7.1.11). Genes: PFK (TEA_024833, A0A4S4EDM0), TEA_002678 (A0A4S4EEX7), PFK (TEA_009819, A0A4S4EIF2), TEA_021937 (A0A4V3WK12), TEA_007850 (A0A4V3WNR5)
  beta-D-fructose 6-phosphate + ATP = beta-D-fructose 1,6-bisphosphate + ADP + H(+) [RHEA:16109]
Step 4 of 4: fructose-bisphosphate aldolase (EC 4.1.2.13). Genes: TEA_004462 (A0A4S4CZR1), TEA_020809 (A0A4S4D0R1), TEA_004769 (A0A4S4D3B3), TEA_007277 (A0A4S4D4X7), TEA_007659 (A0A4S4D9Y9), TEA_004327 (A0A4S4DHZ0), TEA_011035 (A0A4S4DKH7), TEA_015999 (A0A4S4DQC9), TEA_008709 (A0A4S4E223), TEA_026816 (A0A4S4E983), TEA_002389 (A0A4S4ETD6), TEA_003200 (A0A4S4EXT8), TEA_006027 (A0A4V6RY19)
  beta-D-fructose 1,6-bisphosphate = D-glyceraldehyde 3-phosphate + dihydroxyacetone phosphate [RHEA:14729]

Sub-pathway: pyruvate from D-glyceraldehyde 3-phosphate
Step 3 of 5: phosphoglycerate mutase (2,3-diphosphoglycerate-dependent) (EC 5.4.2.11); phosphoglycerate mutase (2,3-diphosphoglycerate-independent) (EC 5.4.2.12). Genes: TEA_006968 (A0A4S4DZP0), TEA_019219 (A0A4S4E6X8), TEA_012438 (A0A4S4EQX8)
  (2R)-2-phosphoglycerate = (2R)-3-phosphoglycerate [RHEA:15901]
Step 5 of 5: pyruvate kinase (EC 2.7.1.40). Genes: TEA_025206 (A0A4S4D772), TEA_009831 (A0A4S4D8S7), TEA_000749 (A0A4S4DMZ9), TEA_021336 (A0A4S4DS63), TEA_014432 (A0A4S4DWQ4), TEA_015532 (A0A4S4DYW0), TEA_009779 (A0A4S4ERS2), TEA_002289 (A0A4S4EUQ0), TEA_003569 (A0A4V3WL35)
  pyruvate + ATP = phosphoenolpyruvate + ADP + H(+) [RHEA:18157]

Not placed at a step:
Other members. Genes: PFP-ALPHA (TEA_026551, A0A4S4CZS7), TEA_020114 (A0A4S4D805), PFP-ALPHA (TEA_017097, A0A4S4D9S0), TEA_028164 (A0A4S4DB21), TEA_002329 (A0A4S4DB94), TEA_002452 (A0A4S4DBM4), TEA_002451 (A0A4S4DCQ2), TEA_002443 (A0A4S4DDY4), TEA_021350 (A0A4S4DNK0), TEA_006710 (A0A4S4DQL4), TEA_019726 (A0A4S4E1Q8), TEA_026384 (A0A4S4E1Z4), TEA_007879 (A0A4S4E695), TEA_005138 (A0A4S4EBQ4), TEA_023682 (A0A4S4ELT9), TEA_024297 (A0A4S4EWV0), TEA_009767 (A0A4V3WKH4), TEA_022822 (A0A4V3WPJ9)
